Pathway: Cysteine and methionine metabolism - Rickettsia montanensis
KEGG pathway rmo00270
Organism: Rickettsia montanensis (Prokaryotes > Bacteria > Alphaproteobacteria > Rickettsia)
Projected from a reference pathway through KEGG orthologs, so not all of it need apply to this organism.
Class: Metabolism > Amino acid metabolism

Cysteine and methionine are sulfur-containing amino acids. Cysteine is synthesized from serine through different pathways in different organism groups. In bacteria and plants, cysteine is converted from serine (via acetylserine) by transfer of hydrogen sulfide. In animals, methionine-derived homocysteine is used as sulfur source and its condensation product with serine (cystathionine) is converted to cysteine. Cysteine is metabolized to pyruvate in multiple routes. Methionine is an essential amino acid, which animals cannot synthesize. In bacteria and plants, methionine is synthesized from aspartate. S-Adenosylmethionine (SAM), synthesized from methionine and ATP, is a methyl group donor in many important transfer reactions including DNA methylation for regulation of gene expression. SAM may also be used to regenerate methionine in the methionine salvage pathway.

Reactions
5'-Methylthioadenosine => S-Methyl-5-thio-D-ribose 1-phosphate. 5'-Methylthioadenosine + Orthophosphate <=> Adenine + S-Methyl-5-thio-D-ribose 1-phosphate (R01402, EC 2.4.2.28). Catalysed by purine-nucleoside/S-methyl-5'-thioadenosine phosphorylase / adenosine deaminase: MCI_00450.
L-Aspartate => 4-Phospho-L-aspartate. ATP + L-Aspartate <=> ADP + 4-Phospho-L-aspartate (R00480, EC 2.7.2.4). Catalysed by aspartate kinase: MCI_03060.
4-Phospho-L-aspartate => L-Aspartate 4-semialdehyde. L-Aspartate 4-semialdehyde + Orthophosphate + NADP+ <=> 4-Phospho-L-aspartate + NADPH + H+ (R02291, EC 1.2.1.11). Catalysed by aspartate-semialdehyde dehydrogenase: MCI_06340.
2-Oxobutanoate <=> (S)-2-Aminobutanoate. (S)-2-Aminobutanoate + 2-Oxoglutarate <=> 2-Oxobutanoate + L-Glutamate (R10991, EC 2.6.1.42). Catalysed by branched-chain amino acid aminotransferase: MCI_00080.
3-Sulfino-L-alanine => 3-Sulfinylpyruvate. 3-Sulfino-L-alanine + 2-Oxoglutarate <=> 3-Sulfinylpyruvate + L-Glutamate (R02619, EC 2.6.1.1). Catalysed by aspartate aminotransferase: MCI_04800.
L-Cysteine <=> Mercaptopyruvate. L-Cysteine + 2-Oxoglutarate <=> Mercaptopyruvate + Glutamate (R00896, EC 2.6.1.1). Catalysed by aspartate aminotransferase: MCI_04800.
L-Cysteate <=> 3-Sulfopyruvate. L-Cysteate + 2-Oxoglutarate <=> 3-Sulfopyruvate + L-Glutamate (R02433, EC 2.6.1.1). Catalysed by aspartate aminotransferase: MCI_04800.
(2R)-3-Sulfolactate <=> 3-Sulfopyruvate. (2R)-3-Sulfolactate + NAD+ <=> 3-Sulfopyruvate + NADH + H+ (R07136, EC 1.1.1.37). Catalysed by malate dehydrogenase: MCI_06790.

Compounds on the reference map, across all species
S-Adenosyl-L-methionine; S-Adenosyl-L-homocysteine; Pyruvate; L-Alanine; L-Aspartate; Glutathione; Sulfate; L-Serine; L-Methionine; Sulfite; L-Cysteine; 2-Oxobutanoate; L-Homocysteine; 5'-Methylthioadenosine; 3-Phospho-D-glycerate; L-Homoserine; Hydrogen sulfide; Methanethiol; L-Aspartate 4-semialdehyde; L-Cystine; L-Cysteate; 3-Sulfino-L-alanine; D-Cysteine; Mercaptopyruvate; O-Acetyl-L-serine; O-Phospho-L-serine; O-Acetyl-L-homoserine; O-Succinyl-L-homoserine; S-Adenosylmethioninamine; 4-Methylthio-2-oxobutanoic acid; 1-Aminocyclopropane-1-carboxylate; L-Homocystine; Thiocysteine; Dehydroalanine; L-Cystathionine; (S)-2-Aminobutanoate; L-Methionine S-oxide; 4-Phospho-L-aspartate; 5-Methylthio-D-ribose; N-Formylmethionine; 3-Phosphonooxypyruvate; S-Inosyl-L-homocysteine; S-Ribosyl-L-homocysteine; S-Methyl-5-thio-D-ribose 1-phosphate; S-Methyl-5-thio-D-ribulose 1-phosphate; Nicotianamine; Aminoacyl-L-methionine; S-Glutathionyl-L-cysteine; 3-Sulfinylpyruvate; 3-Sulfopyruvate; 3-Mercaptolactate; S-Sulfo-L-cysteine; Ethylene; 3-(Methylthio)propanoate; Sulfur dioxide; 1-Deoxy-D-xylulose 5-phosphate; HSO3-; (S)-3-Sulfolactate; (2R)-3-Sulfolactate; 1,2-Dihydroxy-5-(methylthio)pent-1-en-3-one; 2,3-Diketo-5-methylthiopentyl-1-phosphate; 2-Hydroxy-3-keto-5-methylthiopentenyl-1-phosphate; N-Acyl-L-homoserine lactone; 5'-S-Methyl-5'-thioinosine; gamma-L-Glutamyl-L-2-aminobutyrate; Ophthalmate; S-Methyl-1-thio-D-xylulose 5-phosphate

Related pathways
Glycolysis / Gluconeogenesis; Alanine, aspartate and glutamate metabolism; Glycine, serine and threonine metabolism; Valine, leucine and isoleucine biosynthesis; Glutathione metabolism; Pyruvate metabolism; Propanoate metabolism; Pantothenate and CoA biosynthesis; Terpenoid backbone biosynthesis
